# RAMP2
Organism: Macaca mulatta

Ligands in cell-cell communication lists:
ADM: listed by ConnectomeDB2025; inferred from the human pair; PMID 10342881, 12565884, 15692146, 30139742, 9620797
ADM2: listed by ConnectomeDB2025; inferred from the human pair; PMID 30139742
CALCA: listed by ConnectomeDB2025; inferred from the human pair; PMID 16531504